# Fanconi anemia complementation group V

Organism: Mus musculus
Source: Rat Genome Database disease ontology annotations
Evidence codes: ISO sequence orthology

A Fanconi anemia that has material basis in homozygous mutation in the MAD2L2 gene on chromosome 1p36.

Genes annotated directly (1):
- Mad2l2 (MAD2 mitotic arrest deficient-like 2): ISO from OMIM; ISO from ClinVar PMID:25741868

Identifier: DOID:0111080
Synonyms: Fanconi anemia of complementation group V; FANCV; MAD2L2-RELATED CONDITION
Parent terms: is a autosomal recessive disease; is a Fanconi anemia
